Pathway: Nitrogen metabolism - Kocuria sp. KD4
KEGG pathway kod00910
Organism: Kocuria sp. KD4 (Prokaryotes > Bacteria > Actinomycetota > Kocuria)
Genes are placed on KEGG's reference pathway by orthology. The organism may not use every step.
Class: Metabolism > Energy metabolism

[Dissimilatory nitrate reduction, nitrate => ammonia (module M00530, complete in this genome)]
1. Nitrate => Nitrite. Nitrite + Acceptor + H2O <=> Nitrate + Reduced acceptor (R00798, EC 1.7.99.-). Catalysed by nitrate reductase / nitrite oxidoreductase, alpha subunit: HBK84_10765; nitrate reductase / nitrite oxidoreductase, beta subunit: narH (HBK84_10760); nitrate reductase gamma subunit: narI (HBK84_10750). Alternatively: Nitrate + Hydroquinone <=> Nitrite + Quinone + H2O (R09497, EC 1.7.5.1). Catalysed by nitrate reductase / nitrite oxidoreductase, alpha subunit: HBK84_10765; nitrate reductase / nitrite oxidoreductase, beta subunit: narH; nitrate reductase gamma subunit: narI.
2. Nitrite => Ammonia. Ammonia + 3 NAD+ + 2 H2O <=> Nitrite + 3 NADH + 3 H+ (R00787, EC 1.7.1.15). Catalysed by nitrite reductase (NADH) large subunit: HBK84_05840; nitrite reductase (NADH) small subunit: nirD (HBK84_05845).

[Denitrification, nitrate => nitrogen (module M00529, partly present)]
1. Nitrate <=> Nitrite. Reaction R00798 (HBK84_10765, narH, narI), as in step 1 of module M00530.
2. Nitrite => Nitric oxide. Nitric oxide + H2O + Ferricytochrome c <=> Nitrite + Ferrocytochrome c + H+ (R00783, EC 1.7.2.1). Catalysed by nitrite reductase (NO-forming): HBK84_10790. Alternatively: Nitric oxide + H2O + Oxidized azurin <=> Nitrite + Reduced azurin + H+ (R00785, EC 1.7.2.1). Catalysed by nitrite reductase (NO-forming): HBK84_10790.
3. Nitric oxide => Nitrous oxide. Reaction R00294. No gene is listed for this step.
4. Nitrous oxide => Nitrogen. Reaction R02804. No gene is listed for this step.

[Further reactions]
  Ammonia => L-Glutamine. ATP + L-Glutamate + Ammonia <=> ADP + Orthophosphate + L-Glutamine (R00253, EC 6.3.1.2). Catalysed by glutamine synthetase: HBK84_05640, glnA (HBK84_07615).
  L-Glutamate <=> Ammonia. L-Glutamate + NAD+ + H2O <=> 2-Oxoglutarate + Ammonia + NADH + H+ (R00243, EC 1.4.1.2). Catalysed by glutamate dehydrogenase: HBK84_10795.
  L-Glutamate <=> Ammonia. L-Glutamate + NADP+ + H2O <=> 2-Oxoglutarate + Ammonia + NADPH + H+ (R00248, EC 1.4.1.13, 1.4.1.4). Catalysed by glutamate dehydrogenase (NADP+): gdhA (HBK84_02590); glutamate synthase (NADPH) large chain: gltB (HBK84_06235); glutamate synthase (NADPH) small chain: HBK84_06240.
  L-Glutamine => L-Glutamate. 2 L-Glutamate + NADP+ <=> L-Glutamine + 2-Oxoglutarate + NADPH + H+ (R00114, EC 1.4.1.13). Catalysed by glutamate synthase (NADPH) large chain: gltB; glutamate synthase (NADPH) small chain: HBK84_06240.
  CO2 => HCO3-. HCO3- + H+ <=> CO2 + H2O (R10092, EC 4.2.1.1). Catalysed by carbonic anhydrase: HBK84_09285.
  2-Nitropropane => Nitrite. Ethylnitronate + Oxygen + Reduced FMN <=> Acetaldehyde + Nitrite + FMN + H2O (R00025, EC 1.13.12.16). Catalysed by nitronate monooxygenase: HBK84_11885.
  Formamide => Ammonia + Formate. Formamide + H2O <=> Formate + Ammonia (R00524, EC 3.5.1.49). Catalysed by formamidase: HBK84_12250.

[Other genes on the map]
  HBK84_10745: NarK/NasA family nitrate transporter [K02575]

[Modules complete in this genome]
  Dissimilatory nitrate reduction, nitrate => ammonia (M00530)
